Phosphonate and phosphinate metabolism in uncultured Sulfuricurvum sp. RIFRC-1
Subsystem of Path2Models BMID000000142380, a genome-scale metabolic model of uncultured Sulfuricurvum sp. RIFRC-1. It holds 1 reaction and 1 gene.
The model assigns no subsystems; reactions are grouped by the KEGG pathway of their KEGG reaction, so a group may be only a fragment of its pathway. Arrows are two-way because the pipeline did not curate directions.

1. Phosphonoacetate phosphonohydrolase, EC 3.11.1.2
   H2O + hydrogen phosphonatoacetate(2-) <-> H(+) + acetate + phosphate  (intracellular)
   Genes: B649_09280